Organism: Hydrogenovibrio crunogenus SP-41, genome GCF_004786015.1 (Gammaproteobacteria); 6 of 8 orthologous groups of one pathway present.

- UbiE, Ubiquinone/menaquinone biosynthesis C-methylase UbiE/MenG (COG2226): GHNINEIG_RS02020 (WP_135795094.1, 254 aa), GHNINEIG_RS04685 (WP_135795570.1, 217 aa), GHNINEIG_RS04915 (WP_135795613.1, 261 aa), GHNINEIG_RS08900 (WP_135796323.1, 231 aa), GHNINEIG_RS09725 (WP_135796472.1, 205 aa), GHNINEIG_RS10440 (WP_135796593.1, 309 aa)
- BioF, 7-keto-8-aminopelargonate synthetase (COG0156; EC 2.3.1.47): GHNINEIG_RS10430 (WP_135796591.1, 397 aa)
  6-carboxyhexanoyl-[ACP] + L-alanine + H(+) = (8S)-8-amino-7-oxononanoate + holo-[ACP] + CO2
- BioA, Adenosylmethionine-8-amino-7-oxononanoate aminotransferase (COG0161; EC 2.6.1.62): GHNINEIG_RS01410 (WP_135795004.1, 430 aa)
  (8S)-8-amino-7-oxononanoate + S-adenosyl-L-methionine = S-adenosyl-4-methylsulfanyl-2-oxobutanoate + (7R,8S)-7,8-diammoniononanoate
- BioD, Dethiobiotin synthetase (COG0132; EC 6.3.3.3): GHNINEIG_RS01330 (WP_135794990.1, 222 aa)
  (7R,8S)-7,8-diammoniononanoate + CO2 + ATP = (4R,5S)-dethiobiotin + ADP + phosphate + 3 H(+)
- BioB, Biotin synthase (COG0502; EC 2.8.1.6): GHNINEIG_RS10425 (WP_135796590.1, 338 aa)
  (4R,5S)-dethiobiotin + (sulfur carrier)-SH + 2 reduced [2Fe-2S]-[ferredoxin] + 2 S-adenosyl-L-methionine = (sulfur carrier)-H + biotin + 2 5'-deoxyadenosine + 2 L-methionine + 2 oxidized [2Fe-2S]-[ferredoxin]
- BirA2, Biotin-protein ligase (COG0340; EC 6.3.4.15): GHNINEIG_RS10245 (WP_135796562.1, 249 aa)
  biotin + L-lysyl-[protein] + ATP = N(6)-biotinyl-L-lysyl-[protein] + AMP + diphosphate + H(+)
Not found in this genome: CypX (COG2124), BioW (COG1424)

Pathway or system: Biotin biosynthesis.
